# Protein export - Clostridium tagluense
KEGG pathway ctag03060
Organism: Clostridium tagluense (Prokaryotes > Bacteria > Clostridia > Clostridium)
Derived from the reference map by orthology, which does not show that the pathway is active here.
Class: Genetic Information Processing > Folding, sorting and degradation

Genes
  secY (LL095_20830): preprotein translocase subunit SecY [K03076]
  secE (LL095_21000): preprotein translocase subunit SecE [K03073]
  secG (LL095_19000): preprotein translocase subunit SecG [K03075]
  secD (LL095_13775): protein translocase subunit SecD [K03072]
  secF (LL095_13770): protein translocase subunit SecF [K03074]
  yajC (LL095_13795): preprotein translocase subunit YajC [K03210]
  yidC (LL095_22540): membrane protein insertase YidC [K03217]
  yidC (LL095_06485): membrane protein insertase YidC [K03217]
  secA (LL095_00990): preprotein translocase subunit SecA [K03070; EC 7.4.2.8]
  ffh (LL095_14325): signal recognition particle protein [K03106; EC 3.6.5.4]
  ftsY (LL095_14335): signal recognition particle-docking protein FtsY [K03110]
  arsA (LL095_20255): arsenical pump-driving ATPase [K01551; EC 7.3.2.7, 7.3.-.-]
  lepB (LL095_19505): signal peptidase I [K03100; EC 3.4.21.89]
  lepB (LL095_25000): signal peptidase I [K03100; EC 3.4.21.89]
  lspA (LL095_14835): signal peptidase II [K03101; EC 3.4.23.36]
